Depurination

Organism: Dictyostelium discoideum
Source: Reactome R-DDI-73927; GO: depurination (GO:0045007)

Inferred computationally, by protein orthology, from the curated human pathway; names of forms and residue numbers follow that pathway's proteins.

References, PMID: 9724657, 8900285

Part of: Base-Excision Repair, AP Site Formation
Contains the pathways:
- Recognition and association of DNA glycosylase with site containing an affected purine (followed by: Cleavage of the damaged purine)
- Cleavage of the damaged purine

Genes (sub-pathways included) (2): MYH, ogg1